Cofactor and Prosthetic Group Biosynthesis in Glycomyces sambucus CGMCC 4 3147
Subsystem of EMBL GEMs Glycomyces sambucus CGMCC 4 3147, a genome-scale metabolic model of Glycomyces sambucus CGMCC 4 3147. It holds 108 reactions and 95 genes.
The model file names no subsystems; reactions are grouped by the subsystem or pathway that their identifiers have in BiGG, VMH, KEGG or MetaCyc, so a group may be only a fragment of its pathway.

- 4-amino-4-deoxychorismate => 4-Aminobenzoate + H+ + Pyruvate in the cytosol. 4-aminobenzoate synthase (EC 4.1.3.38), encoded by WP_091053977.1.
- 4-Aminobenzoate + 6-hydroxymethyl-dihydropterin pyrophosphate => Dihydropteroate + Diphosphate in the cytosol. Dihydropteroate synthase (EC 2.5.1.15), encoded by WP_091052703.1 or WP_091053436.1.
- ATP + Dihydropteroate + L-Glutamate => ADP + 7,8-Dihydrofolate + H+ + Phosphate in the cytosol. Dihydrofolate synthase (EC 6.3.2.17), encoded by WP_091053709.1.
- 7,8-Dihydrofolate + H+ + Nicotinamide adenine dinucleotide phosphate - reduced <=> Nicotinamide adenine dinucleotide phosphate + 5,6,7,8-Tetrahydrofolate in the cytosol. Dihydrofolate reductase (EC 1.5.1.3), encoded by WP_091046878.1.
- Glyceraldehyde 3-phosphate + H+ + Pyruvate => CO2 + 1-deoxy-D-xylulose 5-phosphate in the cytosol. 1-deoxy-D-xylulose 5-phosphate synthase (EC 2.2.1.7), encoded by WP_091053061.1.
- 1-deoxy-D-xylulose 5-phosphate + H+ + Nicotinamide adenine dinucleotide phosphate - reduced => 2-C-methyl-D-erythritol 4-phosphate + Nicotinamide adenine dinucleotide phosphate in the cytosol. 1-deoxy-D-xylulose reductoisomerase (EC 1.1.1.267), encoded by WP_091044037.1.
- 2-C-methyl-D-erythritol 4-phosphate + CTP + H+ => 4-(cytidine 5'-diphospho)-2-C-methyl-D-erythritol + Diphosphate in the cytosol. 2-C-methyl-D-erythritol 4-phosphate cytidylyltransferase (EC 2.7.7.60), encoded by WP_091049603.1.
- 4-(cytidine 5'-diphospho)-2-C-methyl-D-erythritol + ATP => 2-phospho-4-(cytidine 5'-diphospho)-2-C-methyl-D-erythritol + ADP + H+ in the cytosol. 4-(cytidine 5'-diphospho)-2-C-methyl-D-erythritol kinase (EC 2.7.1.148), encoded by WP_091054059.1.
- 2-phospho-4-(cytidine 5'-diphospho)-2-C-methyl-D-erythritol => 2-C-methyl-D-erythritol 2,4-cyclodiphosphate + CMP in the cytosol. 2-C-methyl-D-erythritol 2,4-cyclodiphosphate synthase (EC 4.6.1.12), encoded by WP_091049639.1.
- 2-C-methyl-D-erythritol 2,4-cyclodiphosphate + Nicotinamide adenine dinucleotide - reduced => 1-hydroxy-2-methyl-2-(E)-butenyl 4-diphosphate + H2O + Nicotinamide adenine dinucleotide in the cytosol. 2C-methyl-D-erythritol 2,4 cyclodiphosphate dehydratase, encoded by WP_091044031.1.
- H+ + 1-hydroxy-2-methyl-2-(E)-butenyl 4-diphosphate + Nicotinamide adenine dinucleotide - reduced => Dimethylallyl diphosphate + H2O + Nicotinamide adenine dinucleotide in the cytosol. 1-hydroxy-2-methyl-2-(E)-butenyl 4-diphosphate reductase (dmpp) (EC 1.17.1.2), encoded by WP_091041845.1 or WP_091053777.1.
- Dimethylallyl diphosphate + Isopentenyl diphosphate => Geranyl diphosphate + Diphosphate in the cytosol. Dimethylallyltranstransferase (EC 2.5.1.1), encoded by WP_091051427.1 or WP_091053572.1 or WP_091054307.1.
- Geranyl diphosphate + Isopentenyl diphosphate => Farnesyl diphosphate + Diphosphate in the cytosol. Geranyltranstransferase (EC 2.5.1.10), encoded by WP_091051427.1 or WP_091052610.1 or WP_091054307.1.
- Farnesyl diphosphate + 5 Isopentenyl diphosphate => All-trans-Octaprenyl diphosphate + 5 Diphosphate in the cytosol. Octaprenyl pyrophosphate synthase (EC 2.5.1.90), no gene assigned.
- 1,4-Dihydroxy-2-naphthoate + All-trans-Octaprenyl diphosphate => 2-Demethylmenaquinone 8 + CO2 + H+ + Diphosphate in the cytosol. 1,4-dihydroxy-2-naphthoate octaprenyltransferase, no gene assigned.
- 2-Demethylmenaquinone 8 + S-Adenosyl-L-methionine => S-Adenosyl-L-homocysteine + H+ + Menaquinone 8 in the cytosol. S-adenosylmethione:2-demethylmenaquinone methyltransferase, encoded by WP_091045252.1 or WP_091054126.1.
- 4-Hydroxybenzoate + All-trans-Octaprenyl diphosphate => 3-Octaprenyl-4-hydroxybenzoate + Diphosphate in the cytosol. Hydroxybenzoate octaprenyltransferase (EC 2.5.1.39), no gene assigned.
- 3-Octaprenyl-4-hydroxybenzoate + H+ => 2-Octaprenylphenol + CO2 in the cytosol. Octaprenyl-hydroxybenzoate decarboxylase (EC 4.1.1.98), encoded by WP_091048225.1 or WP_091048388.1 or (WP_091048225.1 and WP_091048388.1).
- 2-Octaprenylphenol + 0.5 O2 => 2-Octaprenyl-6-hydroxyphenol in the cytosol. 2-Octaprenylphenol hydroxylase, encoded by WP_091050164.1.
- Isopentenyl diphosphate <=> Dimethylallyl diphosphate in the cytosol. Isopentenyl-diphosphate D-isomerase (EC 5.3.3.2), encoded by WP_091051424.1.
- H+ + 1-hydroxy-2-methyl-2-(E)-butenyl 4-diphosphate + Nicotinamide adenine dinucleotide - reduced => H2O + Isopentenyl diphosphate + Nicotinamide adenine dinucleotide in the cytosol. 1-hydroxy-2-methyl-2-(E)-butenyl 4-diphosphate reductase (ipdp) (EC 1.17.1.2), encoded by WP_091041845.1 or WP_091053777.1.
- 1-deoxy-D-xylulose 5-phosphate + Nicotinamide adenine dinucleotide + O-Phospho-4-hydroxy-L-threonine => CO2 + H+ + 2 H2O + Nicotinamide adenine dinucleotide - reduced + Pyridoxine 5'-phosphate + Phosphate in the cytosol. Pyridoxine 5'-phosphate synthase, no gene assigned.
- O2 + Pyridoxine 5'-phosphate => Hydrogen peroxide + Pyridoxal 5'-phosphate in the cytosol. Pyridoxine 5'-phosphate oxidase (EC 1.4.3.5), encoded by WP_091047186.1.
- D-Alanine + Pyridoxal 5'-phosphate => Pyridoxamine 5'-phosphate + Pyruvate in the cytosol. D-alanine transaminase, no gene assigned.
- H2O + Pyridoxamine 5'-phosphate => Phosphate + Pyridoxamine in the cytosol. Hypothetical enyme (EC 3.1.3.74), encoded by WP_091048362.1.
- H2O + O2 + Pyridoxamine 5'-phosphate => Hydrogen peroxide + Ammonium + Pyridoxal 5'-phosphate in the cytosol. Pyridoxamine 5'-phosphate oxidase (EC 1.4.3.5), encoded by WP_091047186.1.
- H2O + Pyridoxal 5'-phosphate => Phosphate + Pyridoxal in the cytosol. Pyridoxal 5-phosphate phosphatase (EC 3.1.3.74), encoded by WP_091045204.1 or WP_091048362.1 or WP_091054043.1.
- ATP + Pyridoxal => ADP + H+ + Pyridoxal 5'-phosphate in the cytosol. Pyridoxal kinase (EC 2.7.1.35), no gene assigned.
- H2O + Pyridoxine 5'-phosphate => Phosphate + Pyridoxine in the cytosol. Pyridoxine 5-phosphate phosphatase (EC 3.1.3.74), encoded by WP_091045204.1 or WP_091048362.1.
- ATP + L-Cysteine + 1-deoxy-D-xylulose 5-phosphate + L-Tyrosine => 4-Methyl-5-(2-phosphoethyl)-thiazole + L-Alanine + AMP + CO2 + H+ + H2O + Diphosphate + 4-Hydroxy-benzyl alcohol in the cytosol. Thiazole phosphate synthesis, encoded by WP_091053346.1 or WP_091053348.1.
- 2-Methyl-4-amino-5-hydroxymethylpyrimidine diphosphate + 4-Methyl-5-(2-phosphoethyl)-thiazole + H+ => Diphosphate + Thiamin monophosphate in the cytosol. Thiamine-phosphate diphosphorylase (EC 2.5.1.3), encoded by WP_091053349.1 or WP_091053547.1.
- ATP + Thiamin monophosphate => ADP + Thiamine diphosphate in the cytosol. Thiamine-phosphate kinase (EC 2.7.4.16), encoded by WP_091053224.1.
- 2 H2O + Thiamine diphosphate => H+ + 2 Phosphate + Thiamin in the cytosol. Acidphosphatase (EC 3.1.3.2), no gene assigned.
- 5-amino-1-(5-phospho-D-ribosyl)imidazole + H2O => 4-Amino-2-methyl-5-phosphomethylpyrimidine + 2 Formate + 4 H+ in the cytosol. 4-amino-2-methyl-5-phosphomethylpyrimidine synthetase, encoded by WP_091053345.1.
- 4-Amino-2-methyl-5-phosphomethylpyrimidine + ATP => 2-Methyl-4-amino-5-hydroxymethylpyrimidine diphosphate + ADP in the cytosol. Phosphomethylpyrimidine kinase (EC 2.7.4.7), encoded by WP_091053547.1.
- 5-amino-1-(5-phospho-D-ribosyl)imidazole + H2O + Nicotinamide adenine dinucleotide => 4-Amino-2-methyl-5-phosphomethylpyrimidine + 2 Formate + 3 H+ + Nicotinamide adenine dinucleotide - reduced in the cytosol. 4-amino-2-methyl-5-phosphomethylpyrimidine synthetase, encoded by WP_091053345.1.
- 5-Amino-6-(5'-phosphoribosylamino)uracil + H+ + Nicotinamide adenine dinucleotide phosphate - reduced => 5-Amino-6-(5'-phosphoribitylamino)uracil + Nicotinamide adenine dinucleotide phosphate in the cytosol. 5-amino-6-(5-phosphoribosylamino)uracil reductase (EC 1.1.1.193), encoded by WP_091044908.1 or WP_091053132.1.
- 5-Amino-6-(5'-phosphoribitylamino)uracil + H2O => 4-(1-D-Ribitylamino)-5-aminouracil + Phosphate in the cytosol. Pyrimidine phosphatase (EC 3.1.3.-), no gene assigned.
- 4-(1-D-Ribitylamino)-5-aminouracil + 3,4-dihydroxy-2-butanone 4-phosphate => 6,7-Dimethyl-8-(1-D-ribityl)lumazine + 2 H2O + Phosphate in the cytosol. Riboflavin synthase (EC 2.5.1.78), encoded by WP_091050963.1 and WP_091050971.1.
- 2 6,7-Dimethyl-8-(1-D-ribityl)lumazine => 4-(1-D-Ribitylamino)-5-aminouracil + Riboflavin in the cytosol. Riboflavin synthase (EC 2.5.1.9), encoded by WP_091050963.1 and WP_091050971.1.
- ATP + Riboflavin => ADP + FMN + H+ in the cytosol. Riboflavin kinase (EC 2.7.1.26), encoded by WP_091044319.1 or WP_091051354.1.
- ATP + FMN + H+ => Flavin adenine dinucleotide oxidized + Diphosphate in the cytosol. FMN adenylyltransferase (EC 2.7.7.2), encoded by WP_091044319.1.
- FMN + H+ + Nicotinamide adenine dinucleotide - reduced => Reduced FMN + Nicotinamide adenine dinucleotide in the cytosol. FMN reductase (EC 1.5.1.42), encoded by WP_091045648.1 or WP_091045683.1 or WP_091049142.1 or WP_091053773.1.
- FMN + H+ + Nicotinamide adenine dinucleotide phosphate - reduced => Reduced FMN + Nicotinamide adenine dinucleotide phosphate in the cytosol. FMN reductase (EC 1.5.1.39), encoded by WP_091045648.1 or WP_091045683.1 or WP_091049142.1.
- L-Aspartate + H+ => Beta-Alanine + CO2 in the cytosol. Aspartate 1-decarboxylase (EC 4.1.1.15), encoded by WP_091044946.1 or WP_091054052.1.
- Beta-Alanine + ATP + (R)-Pantoate => AMP + H+ + (R)-Pantothenate + Diphosphate in the cytosol. Pantothenate synthase (EC 6.3.2.1), encoded by WP_091054051.1.
- ATP + (R)-Pantothenate => D-4'-Phosphopantothenate + ADP + H+ in the cytosol. Pantothenate kinase (EC 2.7.1.33), encoded by WP_091054056.1.
- D-4'-Phosphopantothenate + CTP + L-Cysteine => N-((R)-4-Phosphopantothenoyl)-L-cysteine + CMP + H+ + Diphosphate in the cytosol. Phosphopantothenate-cysteine ligase (EC 6.3.2.5), encoded by WP_091051039.1.
- N-((R)-4-Phosphopantothenoyl)-L-cysteine + H+ => CO2 + Pantetheine 4'-phosphate in the cytosol. Phosphopantothenoylcysteine decarboxylase (EC 4.1.1.36), encoded by WP_091051039.1.
- ATP + H+ + Pantetheine 4'-phosphate => Dephospho-CoA + Diphosphate in the cytosol. Pantetheine-phosphate adenylyltransferase (EC 2.7.7.3), encoded by WP_091053214.1.
- ATP + Dephospho-CoA => ADP + Coenzyme A + H+ in the cytosol. Dephospho-CoA kinase (EC 2.7.1.24), encoded by WP_091041843.1.
- L-Aspartate + Fumarate => H+ + Iminoaspartate + Succinate in the cytosol. L-aspartate oxidase (EC 1.5.99), encoded by WP_091054054.1.
- Dihydroxyacetone phosphate + Iminoaspartate => 2 H2O + Phosphate + Quinolinate in the cytosol. Quinolinate synthase (EC 2.5.1.72), encoded by WP_091052980.1.
- 2 H+ + 5-Phospho-alpha-D-ribose 1-diphosphate + Quinolinate => CO2 + Nicotinate D-ribonucleotide + Diphosphate in the cytosol. Nicotinate-nucleotide diphosphorylase (carboxylating) (EC 2.4.2.19), encoded by WP_091054055.1.
- Dethiobiotin + 2 Sulfur <=> Biotin + Hydrogen sulfide in the cytosol. Biotin synthase (EC 2.8.1.6), encoded by WP_091041814.1.
- D-Ribulose 5-phosphate => 3,4-dihydroxy-2-butanone 4-phosphate + Formate + H+ in the cytosol. 3,4-Dihydroxy-2-butanone-4-phosphate synthase (EC 4.1.99.12), no gene assigned.
- D-Erythrose 4-phosphate + H2O + Nicotinamide adenine dinucleotide <=> 4-Phospho-D-erythronate + 2 H+ + Nicotinamide adenine dinucleotide - reduced in the cytosol. Erythrose 4-phosphate dehydrogenase (EC 1.2.1.72), no gene assigned.
- 4-Phospho-D-erythronate + Nicotinamide adenine dinucleotide <=> H+ + Nicotinamide adenine dinucleotide - reduced + 2-Oxo-3-hydroxy-4-phosphobutanoate in the cytosol. Erythronate 4-phosphate (4per) dehydrogenase (EC 1.1.1.290), no gene assigned.
- L-Glutamate + 2-Oxo-3-hydroxy-4-phosphobutanoate <=> 2-Oxoglutarate + O-Phospho-4-hydroxy-L-threonine in the cytosol. O-Phospho-4-hydroxy-L-threonine:2-oxoglutarate aminotransferase (EC 2.6.1.52), encoded by WP_091054479.1.
- H2O + O-Phospho-4-hydroxy-L-threonine => 4-Hydroxy-L-threonine + Phosphate in the cytosol. 4-Hydroxy-L-threonine synthase (EC 4.2.3.1), encoded by WP_091053543.1.
- 4-Hydroxy-L-threonine + ATP => ADP + H+ + O-Phospho-4-hydroxy-L-threonine in the cytosol. 4-Hydroxy-L-threonine kinase (EC 2.7.1), no gene assigned.
- ATP + GDP => AMP + H+ + Guanosine 3',5'-bis(diphosphate) in the cytosol. GDP diphosphokinase (EC 2.7.6.5), no gene assigned.
- H2O + Guanosine 3',5'-bis(diphosphate) => GDP + Diphosphate in the cytosol. Guanosine-3',5'-bis(diphosphate) 3'-diphosphatase (EC 3.1.7.2), encoded by WP_091053415.1.
- ATP + L-Cysteine + L-Glutamate => ADP + Gamma-L-Glutamyl-L-cysteine + H+ + Phosphate in the cytosol. Gamma-glutamylcysteine synthetase (EC 6.3.2.2), encoded by WP_091043245.1.
- ATP + Gamma-L-Glutamyl-L-cysteine + Glycine => ADP + Reduced glutathione + H+ + Phosphate in the cytosol. Glutathione synthetase (EC 6.3.2.3), no gene assigned.
- Oxidized glutathione + H+ + Nicotinamide adenine dinucleotide phosphate - reduced <=> 2 Reduced glutathione + Nicotinamide adenine dinucleotide phosphate in the cytosol. Glutathione oxidoreductase (EC 1.8.1.7), no gene assigned.
- GTP + H2O => 2-Amino-4-hydroxy-6-(erythro-1,2,3-trihydroxypropyl)dihydropteridine triphosphate + Formate + H+ in the cytosol. GTP cyclohydrolase I (EC 3.5.4.16), encoded by WP_091048730.1.
- 2-Amino-4-hydroxy-6-(erythro-1,2,3-trihydroxypropyl)dihydropteridine triphosphate + H2O => Dihydroneopterin monophosphate + H+ + Diphosphate in the cytosol. Dihydroneopterin triphosphate pyrophosphatase (EC 3.6.1.67), encoded by WP_091042412.1 or WP_091044639.1 or WP_091053875.1 or WP_091054452.1.
- Dihydroneopterin monophosphate + H2O => Dihydroneopterin + Phosphate in the cytosol. Dihydroneopterin monophosphate dephosphorylase (EC 3.6.1.-), encoded by WP_091042412.1 or WP_091049076.1.
- Dihydroneopterin <=> 6-hydroxymethyl dihydropterin + Glycolaldehyde in the cytosol. Dihydroneopterin aldolase reversible (EC 4.1.2.25), encoded by WP_091048933.1.
- 6-hydroxymethyl dihydropterin + ATP => 6-hydroxymethyl-dihydropterin pyrophosphate + AMP + H+ in the cytosol. 6-hydroxymethyl-dihydropterin pyrophosphokinase (EC 2.7.6.3), no gene assigned.
- ATP + GTP => AMP + Guanosine 3'-diphosphate 5'-triphosphate + H+ in the cytosol. GTP diphosphokinase (EC 2.7.6.5), encoded by WP_091042501.1.
- Guanosine 3'-diphosphate 5'-triphosphate + H2O => GTP + Diphosphate in the cytosol. Guanosine 3'-diphosphate 5'-triphosphate 3'-diphosphatase (EC 3.1.7.2), encoded by WP_091053415.1.
- 4-Methyl-5-(2-hydroxyethyl)-thiazole + ATP => 4-Methyl-5-(2-phosphoethyl)-thiazole + ADP + H+ in the cytosol. Hydroxyethylthiazole kinase (EC 2.7.1.50), no gene assigned.
- 4-Amino-5-hydroxymethyl-2-methylpyrimidine + ATP => 4-Amino-2-methyl-5-phosphomethylpyrimidine + ADP + H+ in the cytosol. Hydroxymethylpyrimidine kinase (ATP) (EC 2.7.1.49), encoded by WP_091053547.1.
- H+ + Octanoyl-ACP (n-C8:0ACP) => Acyl carrier protein + Octanoate (protein bound) in the cytosol. Lipoyl(octanoyl) transferase, encoded by WP_091043499.1.
- [4Fe-4S] iron-sulfur cluster + 2 S-Adenosyl-L-methionine + H+ + Nicotinamide adenine dinucleotide + Octanoate (protein bound) => [2Fe-2S] iron-sulfur cluster + 2 5'-Deoxyadenosine + 2 Fe2+ + Lipoate (protein bound) + 2 L-Methionine + Nicotinamide adenine dinucleotide - reduced in the cytosol. Lipoate synthase, encoded by WP_091043396.1.
- [2Fe-2S] iron-sulfur cluster + S-Adenosyl-L-methionine + Dethiobiotin => [2Fe-1S] desulfurated iron-sulfur cluster + Biotin + 5'-Deoxyadenosine + H+ + L-Methionine in the cytosol. Biotin synthase, no gene assigned.
- [2Fe-1S] desulfurated iron-sulfur cluster + IscS with bound sulfur + IscU scaffold protein => 4 H+ + IscS sulfur acceptor protein + IscU with bound [2Fe-2S] cluster in the cytosol. ISC [2Fe-2S] regeneration, encoded by (WP_091051146.1 and WP_091052947.1) or (WP_091051146.1 and WP_091054199.1).
- L-Cysteine + IscS sulfur acceptor protein => L-Alanine + IscS with bound sulfur in the cytosol. ISC Cysteine desulfuration, encoded by WP_091052947.1 or WP_091054199.1.
- Flavin adenine dinucleotide reduced + 2 Fe2+ + 2 IscS with bound sulfur + IscU with bound [2Fe-2S] cluster => Flavin adenine dinucleotide oxidized + 6 H+ + 2 IscS sulfur acceptor protein + IscU with two bound [2Fe-2S] clusters in the cytosol. ISC [2Fe-2S] Synthesis II, encoded by (WP_091051146.1 and WP_091052947.1) or (WP_091051146.1 and WP_091054199.1).
- Flavin adenine dinucleotide reduced + 2 H+ + IscU with two bound [2Fe-2S] clusters => Flavin adenine dinucleotide oxidized + IscU with bound [4Fe-4S] cluster in the cytosol. ISC [4Fe-4S] Reduction, encoded by WP_091051146.1 or (WP_091051146.1 and WP_091052947.1) or (WP_091051146.1 and WP_091054199.1).
- 4 H+ + IscU with bound [4Fe-4S] cluster => [4Fe-4S] iron-sulfur cluster + IscU scaffold protein in the cytosol. ISC [4Fe-4S] Transfer, encoded by (WP_091051146.1 and WP_091052947.1) or (WP_091051146.1 and WP_091052975.1) or (WP_091051146.1 and WP_091054199.1).
- 4 H+ + IscU with bound [2Fe-2S] cluster => [2Fe-2S] iron-sulfur cluster + IscU scaffold protein in the cytosol. ISC [2Fe-2S] Transfer, encoded by (WP_091051146.1 and WP_091052947.1) or (WP_091051146.1 and WP_091052975.1) or (WP_091051146.1 and WP_091054199.1).
- 5'-Deoxyadenosine + H2O => 5'-deoxyribose + Adenine in the cytosol. 5'-deoxyadenosine nuclosidase, encoded by WP_091051847.1.
- Fe2+ + Protoporphyrin => 2 H+ + Protoheme in the cytosol. Ferrochelatase (EC 4.99.1.1), encoded by WP_091050917.1.
- Fe2+ + Sirohydrochlorin => 3 H+ + Siroheme in the cytosol. Sirohydrochlorin ferrochelatase (EC 4.99.1.4), encoded by WP_091053754.1.
- 3-Methyl-2-oxobutanoate + H2O + 5,10-Methylenetetrahydrofolate => 2-Dehydropantoate + 5,6,7,8-Tetrahydrofolate in the cytosol. 3-methyl-2-oxobutanoate hydroxymethyltransferase (EC 2.1.2.11), encoded by WP_091052935.1.
- 2-Dehydropantoate + H+ + Nicotinamide adenine dinucleotide phosphate - reduced => Nicotinamide adenine dinucleotide phosphate + (R)-Pantoate in the cytosol. 2-dehydropantoate 2-reductase (EC 1.1.1.169), encoded by WP_091042906.1.
- H2O + Nicotinamide adenine dinucleotide => AMP + 2 H+ + NMN in the cytosol. NAD diphosphatase (EC 3.6.1.9), encoded by WP_091054209.1 or WP_091054385.1.
- ATP + H+ + NMN => Nicotinamide adenine dinucleotide + Diphosphate in the cytosol. Nicotinamide-nucleotide adenylyltransferase (EC 2.7.7.18), encoded by WP_091045629.1 or WP_091053514.1.
- ATP + Nicotinamide adenine dinucleotide => ADP + H+ + Nicotinamide adenine dinucleotide phosphate in the cytosol. NAD kinase (EC 2.7.1.23), encoded by WP_091041763.1.
- H2O + Nicotinamide adenine dinucleotide => ADPribose + H+ + Nicotinamide in the cytosol. NAD nucleosidase (EC 3.5.1.-), no gene assigned.
- H2O + Nicotinamide => Nicotinate + Ammonium in the cytosol. Nicotinamidase (EC 3.5.1.19), encoded by WP_091052620.1 or WP_091054343.1.
- ATP + Deamino-NAD+ + Ammonium => AMP + H+ + Nicotinamide adenine dinucleotide + Diphosphate in the cytosol. NAD synthase (nh3) (EC 6.3.1.5), encoded by WP_091052937.1.
- ATP + N Ribosylnicotinamide C11H15N2O5 => ADP + H+ + NMN in the cytosol. Ribosylnicotinamide kinase (EC 2.7.1.22), encoded by WP_091045629.1 or WP_091051464.1.
- Coproporphyrinogen III + 2 H+ + O2 => 2 CO2 + 2 H2O + Protoporphyrinogen IX in the cytosol. Coproporphyrinogen oxidase (O2 required) (EC 1.3.3.3), encoded by WP_091053501.1.
- 1.5 O2 + Protoporphyrinogen IX => 3 H2O + Protoporphyrin in the cytosol. Protoporphyrinogen oxidase (aerobic) (EC 1.3.3.4), encoded by WP_091053051.1 or WP_091053288.1.
- L-Glutamate 1-semialdehyde <=> 5-Amino-4-oxopentanoate in the cytosol. Glutamate-1-semialdehyde aminotransferase (EC 5.4.3.8), encoded by WP_091048545.1.
- 2 5-Amino-4-oxopentanoate => H+ + 2 H2O + Porphobilinogen in the cytosol. Porphobilinogen synthase (EC 4.2.1.24), encoded by WP_091052005.1.
- H2O + 4 Porphobilinogen => Hydroxymethylbilane + 4 Ammonium in the cytosol. Hydroxymethylbilane synthase (EC 4.3.1.8), encoded by WP_091051999.1.
- Hydroxymethylbilane => H2O + Uroporphyrinogen III in the cytosol. Uroporphyrinogen-III synthase (EC 4.2.1.75), encoded by WP_091052002.1.
- 2 S-Adenosyl-L-methionine + Uroporphyrinogen III => 2 S-Adenosyl-L-homocysteine + Dihydrosirohydrochlorin + H+ in the cytosol. Uroporphyrinogen methyltransferase (EC 2.1.1.107), encoded by WP_091053754.1.
- Dihydrosirohydrochlorin + Nicotinamide adenine dinucleotide => H+ + Nicotinamide adenine dinucleotide - reduced + Sirohydrochlorin in the cytosol. Sirohydrochlorin dehydrogenase (NAD) (EC 1.3.1.76), encoded by WP_091053754.1.
- Dihydrosirohydrochlorin + Nicotinamide adenine dinucleotide => H+ + Nicotinamide adenine dinucleotide - reduced + Sirohydrochlorin 2 in the cytosol. SHCHD3, encoded by WP_091053754.1.
- 4 H+ + Uroporphyrinogen III => 4 CO2 + Coproporphyrinogen III in the cytosol. Uroporphyrinogen decarboxylase (uroporphyrinogen III) (EC 4.1.1.37), encoded by WP_091053529.1.
- L-Glutamyl-tRNA(Glu) + H+ + Nicotinamide adenine dinucleotide phosphate - reduced => L-Glutamate 1-semialdehyde + Nicotinamide adenine dinucleotide phosphate + TRNA (Glu) in the cytosol. Glutamyl-tRNA reductase (EC 1.2.1.70), encoded by WP_091051997.1.
- ATP + L-Glutamate + TRNA (Glu) => AMP + L-Glutamyl-tRNA(Glu) + Diphosphate in the cytosol. Glutamyl-tRNA synthetase (EC 6.1.1.24), no gene assigned.

Genes: WP_091053543.1, WP_091051847.1, WP_091053977.1, WP_091045252.1, WP_091054126.1, WP_091053345.1, WP_091044908.1, WP_091053132.1, WP_091044946.1, WP_091054052.1, WP_091054054.1, WP_091041814.1, WP_091054059.1, WP_091053501.1, WP_091046878.1, WP_091053709.1, WP_091048933.1, WP_091052703.1, WP_091053436.1, WP_091051427.1, WP_091053572.1, WP_091054307.1, WP_091041845.1, WP_091053777.1, WP_091042412.1, WP_091049076.1, WP_091044639.1, WP_091053875.1, WP_091054452.1, WP_091041843.1, WP_091042906.1, WP_091044037.1, WP_091053061.1, WP_091050917.1, WP_091044319.1, WP_091045648.1, WP_091045683.1, WP_091049142.1, WP_091053773.1, WP_091048545.1, WP_091053415.1, WP_091043245.1, WP_091051997.1, WP_091052610.1, WP_091048730.1, WP_091042501.1, WP_091051999.1, WP_091053547.1, WP_091048362.1, WP_091051146.1, WP_091052947.1, WP_091054199.1, WP_091052975.1, WP_091051424.1, WP_091043499.1, WP_091043396.1, WP_091044031.1, WP_091049639.1, WP_091049603.1, WP_091052935.1, WP_091054209.1, WP_091054385.1, WP_091041763.1, WP_091052937.1, WP_091045629.1, WP_091053514.1, WP_091052620.1, WP_091054343.1, WP_091054055.1, WP_091054479.1, WP_091048225.1, WP_091048388.1, WP_091050164.1, WP_091054051.1, WP_091047186.1, WP_091045204.1, WP_091054056.1, WP_091052005.1, WP_091051039.1, WP_091053051.1, WP_091053288.1, WP_091053214.1, WP_091054043.1, WP_091052980.1, WP_091051354.1, WP_091050963.1, WP_091050971.1, WP_091051464.1, WP_091053754.1, WP_091053346.1, WP_091053348.1, WP_091053224.1, WP_091053349.1, WP_091052002.1, WP_091053529.1